# Cell division > DNA replication > initiation > MCM8-9 auxiliary complex > component MCM8

Organism: Beta vulgaris subsp. vulgaris
Source: MapMan bin assignment (MapMan store resource 534)

Genes assigned to this bin (1):
- bv_007520_szfd

Identifier: 13.1.2.2.1
Parent bin: Cell division > DNA replication > initiation > MCM8-9 auxiliary complex
